FMN biosynthesis in Thermoanaerobacter thermocopriae

Class: Cofactor biosynthesis. Proteins placed by automatic annotation (unreviewed entries).

Sub-pathway: FMN from riboflavin (ATP route)
Step 1 of 1: riboflavin kinase (EC 2.7.1.26); FAD synthase (EC 2.7.7.2). Genes: Thit_1183 (D3T915)
  riboflavin + ATP = FMN + ADP + H(+) [RHEA:14357]
  FMN + ATP + H(+) = FAD + diphosphate [RHEA:17237]
